protease mediated signaling via protease-activated receptor 2
Chinchilla lanigera, Rat Genome Database Pathway Ontology annotations

Protease-activated receptor 2 (PAR2/F2RL1) is primarily a target of coagulation factor 10, but other proteases can prompt or disarm it. PAR2  signaling plays important roles in the cardiovascular and immune systems.

Identifier: PW:0002608
Parent terms: is a protease mediated signaling pathway
Evidence codes: ISO sequence orthology

Genes annotated directly (2):
- F2rl1 (F2R like trypsin receptor 1): ISO PMID:27126649
- F10 (coagulation factor X): ISO PMID:27126649
